# Phytohormone action > brassinosteroid > perception and signal transduction > receptor complex > receptor protein kinase (BRI/BRL)

Organism: Pisum sativum
Source: MapMan bin assignment (PLAZA 5.0)

Genes assigned to this bin (2):
- Psat5g231080
- Psat7g085640

Identifier: 11.3.2.1.1
Parent bin: Phytohormone action > brassinosteroid > perception and signal transduction > receptor complex
